# ErbB signaling pathway - Nothobranchius furzeri (turquoise killifish)
KEGG pathway nfu04012
Organism: Nothobranchius furzeri (turquoise killifish) (Eukaryotes > Animals > Fishes > other Teleostei)
Projected from a reference pathway through KEGG orthologs, so not all of it need apply to this organism.
Class: Environmental Information Processing > Signal transduction

The ErbB family of receptor tyrosine kinases (RTKs) couples binding of extracellular growth factor ligands to intracellular signaling pathways regulating diverse biologic responses, including proliferation, differentiation, cell motility, and survival. Ligand binding to the four closely related members of this RTK family -epidermal growth factor receptor (EGFR, also known as ErbB-1 or HER1), ErbB-2 (HER2), ErbB-3 (HER3), and ErbB-4 (HER4)-induces the formation of receptor homo- and heterodimers and the activation of the intrinsic kinase domain, resulting in phosphorylation on specific tyrosine residues (pY) within the cytoplasmic tail. Signaling effectors containing binding pockets for pY-containing peptides are recruited to activated receptors and induce the various signaling pathways. The Shc- and/or Grb2-activated mitogen-activated protein kinase (MAPK) pathway is a common target downstream of all ErbB receptors. Similarly, the phosphatidylinositol-3-kinase (PI-3K) pathway is directly or indirectly activated by most ErbBs. Several cytoplasmic docking proteins appear to be recruited by specific ErbB receptors and less exploited by others. These include the adaptors Crk, Nck, the phospholipase C gamma (PLCgamma), the intracellular tyrosine kinase Src, or the Cbl E3 ubiquitin protein ligase.

Interactions and regulation (reference wiring, genes placed by orthology)
  egf activates egfra/107383161 [EGFR].
  egfra/107383161 [EGFR] activates plcg1/plcg2/107393039 [PLCG1], stat5a/107396992 [STAT5B], crkl/crk/107387198 [CRK] and shc1 group (shc1, shc2, shc3, shc4) by phosphorylation.
  egfra/107383161 [EGFR] activates src/107385404 [SRC] and grb2b.
  plcg1/plcg2/107393039 [PLCG1] is linked to camk2g2 group (camk2g2, camk2d2, camk2d1, camk2b1, camk2a, camk2b2, 107387740 [CAMK2]) via D-myo-Inositol 1,4,5-trisphosphate.
  plcg1/plcg2/107393039 [PLCG1] is linked to prkcab group (prkcab, prkcaa, prkcbb, prkcg, 107388621 [PRKCB]) via Diacylglycerol.
  src/107385404 [SRC] activates ptk2aa/ptk2 by phosphorylation.
  crkl/crk/107387198 [CRK] activates abl1/abl2.
  shc1 group activates grb2b.
  grb2b activates sos2/sos1.
  sos2/sos1 activates hrasa/kras/zgc:55558.
  hrasa/kras/zgc:55558 activates braf/raf1a/araf.
  braf/raf1a/araf activates map2k1/map2k2a by phosphorylation.
  map2k1/map2k2a activates mapk3/mapk1 by phosphorylation.
  mapk3/mapk1 activates myca/mych/107383716 [MYC] and elk1 by phosphorylation.
  grb2b activates gab1/107376790 [GAB1].
  gab1/107376790 [GAB1] activates pik3cb group (pik3cb, pik3cd, pik3ca, pik3r1, zgc:158659, 107384477 [PIK3CA_B_D], 107374040 [PIK3R1_2_3], 107384414 [PIK3R1_2_3], 107386134 [PIK3R1_2_3], 107392821 [PIK3R1_2_3]).
  pik3cb group is linked to akt3a group (akt3a, akt1, akt2, akt3b) via Phosphatidylinositol-3,4,5-trisphosphate.
  akt3a group activates mtor by phosphorylation.
  akt3a group inhibits badb, gsk3ba, cdkn1ba/cdkn1bb and cdkn1d/cdkn1a by phosphorylation.
  mtor activates rps6kb1b/107396767 [RPS6KB] by phosphorylation.
  mtor inhibits 107394233 [EIF4EBP1]/107396958 [EIF4EBP1] by phosphorylation.
  egfra/107383161 [EGFR] activates plcg1/plcg2/107393039 [PLCG1], cbl/107387219 [CBL], stat5a/107396992 [STAT5B] and crkl/crk/107387198 [CRK] by phosphorylation.
  egfra/107383161 [EGFR] activates src/107385404 [SRC] and grb2b.
  egfra/107383161 [EGFR] acts indirectly on nck1b/nck2a.
  nck1b/nck2a activates pak1 group (pak1, pak2b, pak4, pak5, pak6, 107392096 [PAK2], 107386444 [PAK3], 107377909 [PAK6]).
  pak1 group acts indirectly on map2k4a/map2k7/107397353 [MAP2K4].
  map2k4a/map2k7/107397353 [MAP2K4] activates mapk10 group (mapk10, mapk8a, mapk9, mapk8b) by phosphorylation.
  mapk10 group activates jun and elk1 by phosphorylation.
  tgfa activates egfra/107383161 [EGFR].
  areg activates egfra/107383161 [EGFR].
  btc activates egfra/107383161 [EGFR] and erbb4b/107377226 [ERBB4].
  erbb4b/107377226 [ERBB4] activates shc1 group by phosphorylation.
  erbb4b/107377226 [ERBB4] activates grb2b and pik3cb group.
  erbb4b/107377226 [ERBB4] activates stat5a/107396992 [STAT5B] by phosphorylation.
  hbegfa activates egfra/107383161 [EGFR] and erbb4b/107377226 [ERBB4].
  107394301 [EREG] activates egfra/107383161 [EGFR] and erbb4b/107377226 [ERBB4].
  erbb2 activates shc1 group by phosphorylation.
  erbb2 activates grb2b.
  nrg2b/nrg2a activates erbb3a/erbb3b and erbb4b/107377226 [ERBB4].
  erbb3a/erbb3b activates pik3cb group.
  The complex of erbb3a/erbb3b + erbb2 activates shc1 group by phosphorylation.
  The complex of erbb3a/erbb3b + erbb2 activates grb2b.
  nrg3b/107376132 [NRG3] activates erbb4b/107377226 [ERBB4].
  The complex of erbb4b/107377226 [ERBB4] + erbb2 activates shc1 group by phosphorylation.
  The complex of erbb4b/107377226 [ERBB4] + erbb2 activates grb2b and pik3cb group.

Genes
  zgc:158659 (107372394): phosphatidylinositol 4,5-bisphosphate 3-kinase catalytic subunit alpha isoform-like [K00922; EC 2.7.1.153]
  107384477: phosphatidylinositol 4,5-bisphosphate 3-kinase catalytic subunit alpha isoform-like [K00922; EC 2.7.1.153]
  pik3cb (107388064): phosphatidylinositol 4,5-bisphosphate 3-kinase catalytic subunit beta isoform [K00922; EC 2.7.1.153]
  pik3cd (107390759): phosphatidylinositol 4,5-bisphosphate 3-kinase catalytic subunit delta isoform [K00922; EC 2.7.1.153]
  pik3ca (107392966): phosphatidylinositol 4,5-bisphosphate 3-kinase catalytic subunit alpha isoform [K00922; EC 2.7.1.153]
  plcg1 (107391021): 1-phosphatidylinositol 4,5-bisphosphate phosphodiesterase gamma-1 [K01116; EC 3.1.4.11]
  107393039: 1-phosphatidylinositol 4,5-bisphosphate phosphodiesterase gamma-1-like [K01116; EC 3.1.4.11]
  badb (107377126): bcl2-associated agonist of cell death [K02158]
  107374040: phosphoinositide-3-kinase regulatory subunit alpha/beta/delta [K02649]
  pik3r1 (107374862): phosphatidylinositol 3-kinase regulatory subunit alpha isoform X1 [K02649]
  107384414: phosphoinositide-3-kinase regulatory subunit alpha/beta/delta [K02649]
  107386134: phosphoinositide-3-kinase regulatory subunit alpha/beta/delta [K02649]
  107392821: phosphoinositide-3-kinase regulatory subunit alpha/beta/delta [K02649]
  prkcab (107376518): protein kinase C alpha type-like isoform X1 [K02677; EC 2.7.11.13]
  prkcaa (107391584): protein kinase C alpha type [K02677; EC 2.7.11.13]
  hrasa (107389003): GTPase HRas [K02833]
  gsk3ba (107389867): glycogen synthase kinase-3 beta isoform X1 [K03083; EC 2.7.11.26]
  sos2 (107391733): son of sevenless homolog 2 [K03099]
  sos1 (107395003): son of sevenless homolog 1 [K03099]
  egf (107374766): pro-epidermal growth factor [K04357]
  107383161: melanoma receptor tyrosine-protein kinase-like [K04361; EC 2.7.10.1]
  egfra (107383833): epidermal growth factor receptor isoform X1 [K04361; EC 2.7.10.1]
  grb2b (107376249): growth factor receptor-bound protein 2 [K04364]
  braf (107381355): serine/threonine-protein kinase B-raf isoform X1 [K04365; EC 2.7.11.1]
  raf1a (107391092): RAF proto-oncogene serine/threonine-protein kinase isoform X1 [K04366; EC 2.7.11.1]
  map2k1 (107388720): dual specificity mitogen-activated protein kinase kinase 1 [K04368; EC 2.7.12.2]
  map2k2a (107393294): dual specificity mitogen-activated protein kinase kinase 2 [K04369; EC 2.7.12.2]
  mapk3 (107376681): mitogen-activated protein kinase 1-like [K04371; EC 2.7.11.24]
  mapk1 (107386038): mitogen-activated protein kinase 1 [K04371; EC 2.7.11.24]
  elk1 (107391483): ETS domain-containing protein Elk-1-like [K04375]
  myca (107382539): myc proto-oncogene protein [K04377]
  107383716: transcriptional regulator Myc-1-like [K04377]
  mych (107385060): transcriptional regulator Myc-2-like [K04377]
  pak1 (107379762): serine/threonine-protein kinase PAK 1 [K04409; EC 2.7.11.1]
  107392096: serine/threonine-protein kinase PAK 2-like [K04410; EC 2.7.11.1]
  pak2b (107393427): serine/threonine-protein kinase PAK 2 isoform X1 [K04410; EC 2.7.11.1]
  map2k4a (107397308): dual specificity mitogen-activated protein kinase kinase 4 isoform X1 [K04430; EC 2.7.12.2]
  107397353: dual specificity mitogen-activated protein kinase kinase 4-like isoform X1 [K04430; EC 2.7.12.2]
  map2k7 (107382265): dual specificity mitogen-activated protein kinase kinase 7 isoform X1 [K04431; EC 2.7.12.2]
  107387198: C-crk adapter molecule crk [K04438]
  crkl (107397055): crk-like protein [K04438]
  crk (107397236): C-crk adapter molecule crk [K04438]
  mapk10 (107374715): mitogen-activated protein kinase 10 isoform X1 [K04440; EC 2.7.11.24]
  mapk8a (107375638): mitogen-activated protein kinase 8 isoform X1 [K04440; EC 2.7.11.24]
  mapk9 (107375912): mitogen-activated protein kinase 9-like [K04440; EC 2.7.11.24]
  mapk8b (107388204): mitogen-activated protein kinase 8 isoform X1 [K04440; EC 2.7.11.24]
  jun (107384375): transcription factor AP-1 [K04448]
  jun (107396464): transcription factor AP-1-like [K04448]
  akt3a (107375824): RAC-gamma serine/threonine-protein kinase isoform X1 [K04456; EC 2.7.11.1]
  akt1 (107392461): RAC-alpha serine/threonine-protein kinase [K04456; EC 2.7.11.1]
  akt2 (107395449): RAC-beta serine/threonine-protein kinase [K04456; EC 2.7.11.1]
  akt3b (107397194): RAC-gamma serine/threonine-protein kinase-like [K04456; EC 2.7.11.1]
  camk2g2 (107375859): calcium/calmodulin-dependent protein kinase type II subunit gamma-like isoform X1 [K04515; EC 2.7.11.17]
  camk2d2 (107382167): calcium/calmodulin-dependent protein kinase type II delta 2 chain [K04515; EC 2.7.11.17]
  camk2d1 (107384728): calcium/calmodulin-dependent protein kinase type II delta 1 chain isoform X1 [K04515; EC 2.7.11.17]
  camk2b1 (107386224): calcium/calmodulin-dependent protein kinase type II subunit beta isoform X1 [K04515; EC 2.7.11.17]
  camk2a (107387181): calcium/calmodulin-dependent protein kinase type II subunit alpha [K04515; EC 2.7.11.17]
  107387740: calcium/calmodulin-dependent protein kinase type II subunit gamma isoform X1 [K04515; EC 2.7.11.17]
  camk2b2 (107395908): calcium/calmodulin-dependent protein kinase type II subunit beta [K04515; EC 2.7.11.17]
  rps6kb1b (107380537): ribosomal protein S6 kinase beta-1 [K04688; EC 2.7.11.1]
  107396767: ribosomal protein S6 kinase beta-2-like [K04688; EC 2.7.11.1]
  cbl (107380353): E3 ubiquitin-protein ligase CBL [K04707; EC 2.3.2.27]
  107387219: E3 ubiquitin-protein ligase CBL-like [K04707; EC 2.3.2.27]
  erbb2 (107387934): receptor tyrosine-protein kinase erbB-2-like [K05083; EC 2.7.10.1]
  erbb3a (107385695): receptor tyrosine-protein kinase erbB-3 [K05084; EC 2.7.10.1]
  erbb3b (107390894): receptor tyrosine-protein kinase erbB-3-like isoform X1 [K05084; EC 2.7.10.1]
  107377226: receptor tyrosine-protein kinase erbB-4-like [K05085; EC 2.7.10.1]
  erbb4b (107389874): receptor tyrosine-protein kinase erbB-4-like [K05085; EC 2.7.10.1]
  nrg2b (107380938): pro-neuregulin-2, membrane-bound isoform-like isoform X1 [K05456]
  nrg2a (107386388): pro-neuregulin-2, membrane-bound isoform isoform X1 [K05456]
  107376132: pro-neuregulin-3, membrane-bound isoform-like isoform X1 [K05457]
  nrg3b (107387893): pro-neuregulin-3, membrane-bound isoform-like [K05457]
  107385404: proto-oncogene tyrosine-protein kinase Src-like isoform X1 [K05704; EC 2.7.10.2]
  src (107390456): proto-oncogene tyrosine-protein kinase Src-like [K05704; EC 2.7.10.2]
  ptk2aa (107394601): focal adhesion kinase 1-like isoform X1 [K05725; EC 2.7.10.2]
  ptk2 (107396176): focal adhesion kinase 1 isoform X1 [K05725; EC 2.7.10.2]
  107386444: serine/threonine-protein kinase PAK 3 isoform X1 [K05733; EC 2.7.11.1]
  pak4 (107379775): serine/threonine-protein kinase PAK 4-like [K05734; EC 2.7.11.1]
  107377909: serine/threonine-protein kinase PAK 6-like [K05735; EC 2.7.11.1]
  pak6 (107392482): serine/threonine-protein kinase PAK 6 isoform X1 [K05735; EC 2.7.11.1]
  pak5 (107378108): serine/threonine-protein kinase PAK 7 isoform X1 [K05736; EC 2.7.11.1]
  plcg2 (107389305): 1-phosphatidylinositol 4,5-bisphosphate phosphodiesterase gamma-2 isoform X1 [K05859; EC 3.1.4.11]
  shc1 (107379732): SHC-transforming protein 1 isoform X1 [K06279]
  abl1 (107374064): tyrosine-protein kinase ABL1 isoform X1 [K06619; EC 2.7.10.2]
  cdkn1ba (107384056): cyclin-dependent kinase inhibitor 1B [K06624]
  cdkn1bb (107388428): cyclin-dependent kinase inhibitor 1B [K06624]
  cdkn1d (107384088): cyclin-dependent kinase inhibitor 1A [K06625]
  cdkn1a (107385762): cyclin-dependent kinase inhibitor 1A [K06625]
  mtor (107391286): serine/threonine-protein kinase mTOR [K07203; EC 2.7.11.1]
  107394233: eukaryotic translation initiation factor 4E binding protein 1 [K07205]
  107396958: eukaryotic translation initiation factor 4E binding protein 1 [K07205]
  nck1b (107382806): NCK adaptor protein 1 [K07365]
  zgc:55558 (107376655): GTPase KRas [K07827]
  kras (107388963): GTPase KRas isoform X1 [K07827]
  hbegfa (107396576): heparin-binding EGF-like growth factor [K08523]
  tgfa (107385163): tomoregulin-2-like isoform X1 [K08774]
  araf (107393473): serine/threonine-protein kinase A-Raf [K08845; EC 2.7.11.1]
  abl2 (107393146): Abelson tyrosine-protein kinase 2 isoform X1 [K08887; EC 2.7.10.2]
  107376790: GRB2-associated-binding protein 1-like [K09593]
  gab1 (107389466): GRB2-associated-binding protein 1 isoform X1 [K09593]
  areg (107394302): proheparin-binding EGF-like growth factor isoform X1 [K09782]
  btc (107395737): betacellulin [K09783]
  107394301: proepiregulin-like [K09784]
  stat5a (107378442): signal transducer and activator of transcription 5B-like [K11224]
  107396992: signal transducer and activator of transcription 5B-like [K11224]
  shc2 (107393200): SHC-transforming protein 2 isoform X1 [K17447]
  shc3 (107374683): SHC-transforming protein 3 [K17448]
  shc4 (107381724): SHC-transforming protein 4 [K17449]
  prkcbb (107376405): protein kinase C beta type isoform X1 [K19662; EC 2.7.11.13]
  107388621: protein kinase C beta type-like isoform X1 [K19662; EC 2.7.11.13]
  prkcg (107379571): protein kinase C alpha type-like [K19663; EC 2.7.11.13]
  nck2a (107389799): NCK adaptor protein 2 [K19862]
